flrt3
Organism: Danio rerio

Receptors in cell-cell communication lists:
adgrl1a: listed by ConnectomeDB2025; inferred from the human pair; PMID 22405201, 24273166, 30477585
adgrl3.1: listed by ConnectomeDB2025; inferred from the human pair; PMID 22405201, 30477585, 36746957
flrt3: listed by ConnectomeDB2025; inferred from the human pair; PMID 16440004, 25374360
unc5b: listed by ConnectomeDB2025; inferred from the human pair; PMID 21673655, 26633812
unc5cb: listed by ConnectomeDB2025; inferred from the human pair; PMID 26633812
unc5db: listed by ConnectomeDB2025; inferred from the human pair; PMID 21673655, 26633812